A KEGG organism pathway
Organism: Methylotenera versatilis (Prokaryotes > Bacteria > Betaproteobacteria > Methylotenera)
Derived from the reference map by orthology, which does not show that the pathway is active here.

Reactions:
Trinitrotoluene => 4-Hydroxylamino-2,6-dinitrotoluene. Trinitrotoluene + 2 NADPH + 2 H+ <=> 4-Hydroxylamino-2,6-dinitrotoluene + 2 NADP+ + H2O (R08014, EC 1.-.-.-). Catalysed by N-ethylmaleimide reductase: M301_1889.
Trinitrotoluene => 4-Hydroxylamino-2,6-dinitrotoluene. Trinitrotoluene + 2 NADH + 2 H+ <=> 4-Hydroxylamino-2,6-dinitrotoluene + 2 NAD+ + H2O (R08017, EC 1.-.-.-). Catalysed by N-ethylmaleimide reductase: M301_1889.
Trinitrotoluene => 2-Hydroxylamino-4,6-dinitrotoluene. Trinitrotoluene + 2 NADH + 2 H+ <=> 2-Hydroxylamino-4,6-dinitrotoluene + 2 NAD+ + H2O (R08042, EC 1.-.-.-). Catalysed by N-ethylmaleimide reductase: M301_1889.

The pathway described above: Nitrotoluene degradation - Methylotenera versatilis
KEGG pathway meh00633
Class: Metabolism > Xenobiotics biodegradation and metabolism
